Protein homeostasis > proteolysis > metallopeptidase activities > carboxypeptidase activities
Hordeum vulgare, MapMan bin assignment (PLAZA 5.0)

Identifier: 19.4.5.7
Parent bin: Protein homeostasis > proteolysis > metallopeptidase activities
Child terms with annotated genes: Protein homeostasis > proteolysis > metallopeptidase activities > carboxypeptidase activities > M14-class carboxypeptidase (1); Protein homeostasis > proteolysis > metallopeptidase activities > carboxypeptidase activities > M14-class carboxypeptidase (SOL) (1); Protein homeostasis > proteolysis > metallopeptidase activities > carboxypeptidase activities > M28-class carboxypeptidase (7)

Protein homeostasis > proteolysis > metallopeptidase activities > carboxypeptidase activities > M14-class carboxypeptidase (1):
Horvu_MOREX_6H01G067000

Protein homeostasis > proteolysis > metallopeptidase activities > carboxypeptidase activities > M14-class carboxypeptidase (SOL) (1):
- Horvu_MOREX_7H01G088400

Protein homeostasis > proteolysis > metallopeptidase activities > carboxypeptidase activities > M28-class carboxypeptidase (7):
Horvu_MOREX_2H01G333400, Horvu_MOREX_2H01G544500, Horvu_MOREX_3H01G422300, Horvu_MOREX_3H01G422400, Horvu_MOREX_3H01G424100, Horvu_MOREX_5H01G609500, Horvu_MOREX_7H01G698400
